Klebsiella pneumoniae 51015
===========================

Carbohydrate-active enzymes of this genome, by CAZy family (locus or protein name [GenBank protein]).
Taxonomy ID: 573
Lineage: cellular organisms; Bacteria; Pseudomonadati; Pseudomonadota; Gammaproteobacteria; Enterobacterales; Enterobacteriaceae; Klebsiella; complex; Klebsiella pneumoniae
Glycoside Hydrolases (GH) in 69 proteins; GlycosylTransferases (GT) in 46 proteins; Polysaccharide Lyases (PL) in 1 proteins; Carbohydrate Esterases (CE) in 5 proteins; Carbohydrate-Binding Modules (CBM) in 13 proteins

GH1 (8): HB813_18290 (AscB) [QIR56549.1]; HB813_21010 [QIR57046.1]; HB813_09075 [QIR54883.1]; HB813_22495 [QIR57320.1]; HB813_19640 [QIR56794.1]; HB813_14735 [QIR55923.1]; HB813_21095 [QIR57062.1]; HB813_22040 [QIR57241.1]
GH2 (2): HB813_12815 [QIR55573.1]; HB813_11585 [QIR55347.1]
GH3 (2): HB813_18250 (BglX) [QIR56541.1]; HB813_10410 (NagZ) [QIR55127.1]
GH4 (7): HB813_00140 [QIR53283.1]; HB813_13740 [QIR55739.1]; HB813_03315 [QIR53856.1]; HB813_11515 [QIR55333.1]; HB813_11110 [QIR55257.1]; HB813_00515 [QIR53349.1]; HB813_02585 [QIR53723.1]
GH5+CBM35 (1): HB813_21100 [QIR57063.1]
GH8 (2): HB813_25460 (BcsZ) [QIR57872.1]; HB813_25500 [QIR57879.1]
GH13 (4): HB813_25740 [QIR57923.1]; HB813_17270 (AmyA) [QIR56372.1]; HB813_14080 [QIR55798.1]; HB813_03325 (TreC) [QIR53858.1]
GH18 (1): HB813_10935 [QIR55223.1]
GH19 (1): HB813_19705 [QIR56807.1]
GH23 (5): HB813_20210 (MltF) [QIR56903.1]; HB813_22785 (MltC) [QIR57375.1]; HB813_04475 (SltY) [QIR54057.1]; HB813_02270 [QIR53663.1]; HB813_16650 (EmtA) [QIR56262.1]
GH23+CBM50+CBM50 (1): HB813_05670 (MltD) [QIR54273.1]
GH31 (2): HB813_00150 (YicI) [QIR53285.1]; HB813_09100 [QIR54888.1]
GH32 (2): HB813_22100 [QIR58200.1]; HB813_07325 [QIR54571.1]
GH36 (1): HB813_01060 [QIR53451.1]
GH37 (2): HB813_25395 (TreF) [QIR57861.1]; HB813_16640 [QIR56260.1]
GH39 (1): HB813_17965 [QIR56487.1]
GH42 (2): HB813_06900 [QIR54489.1]; HB813_03125 [QIR53818.1]
GH43 (1): HB813_05085 [QIR54175.1]
GH43+CBM91 (2): HB813_22935 [QIR57400.1]; HB813_03760 [QIR53931.1]
GH53 (1): HB813_06895 [QIR54488.1]
GH77 (1): HB813_24980 (MalQ) [QIR57781.1]
GH78 (2): HB813_14345 [QIR55847.1]; HB813_14005 [QIR55785.1]
GH102 (1): HB813_21605 (MltA) [QIR57160.1]
GH103 (1): HB813_20920 (MltB) [QIR57028.1]
GH105 (1): HB813_17105 [QIR56345.1]
GH186 (2): HB813_10200 (MdoG) [QIR55093.1]; HB813_14645 [QIR55905.1]
GHnc (8): HB813_29595 [QIR58879.1]; HB813_11460 [QIR55322.1]; HB813_17480 [QIR56403.1]; HB813_27115 [QIR58409.1]; HB813_25735 [QIR57922.1]; HB813_27505 [QIR58493.1]; HB813_11745 (fragment) [QIR55374.1]; HB813_10365 (YceG) [QIR55119.1]
GT2 (11): HB813_25940 [QIR57959.1]; HB813_02645 (PgaC) [QIR53735.1]; HB813_25930 [QIR57957.1]; HB813_25520 (BcsA) [QIR57882.1]; HB813_17860 [QIR56468.1]; HB813_25865 [QIR57944.1]; HB813_11615 [QIR55353.1]; HB813_10205 (MdoH) [QIR55094.1]; HB813_17850 [QIR56466.1]; HB813_25470 (BcsA) [QIR58231.1]; HB813_25280 (ArnC) [QIR57838.1]
GT4 (6): HB813_17855 [QIR56467.1]; HB813_17970 [QIR56488.1]; HB813_25920 [QIR57955.1]; HB813_17945 [QIR56483.1]; HB813_17955 [QIR56485.1]; HB813_25925 [QIR57956.1]
GT4+GT2 (1): HB813_03740 [QIR53928.1]
GT5 (1): HB813_25020 (GlgA) [QIR57789.1]
GT9 (5): HB813_10830 [QIR58082.1]; HB813_25890 (RfaC) [QIR57949.1]; HB813_25905 [QIR57952.1]; HB813_25915 (RfaQ) [QIR57954.1]; HB813_25885 (RfaF) [QIR57948.1]
GT19 (1): HB813_05515 (LpxB) [QIR54250.1]
GT20 (1): HB813_17120 (OtsA) [QIR56348.1]
GT26 (1): HB813_01535 (RffM) [QIR53536.1]
GT28 (1): HB813_04985 (MurG) [QIR54155.1]
GT30 (1): HB813_25935 (WaaA) [QIR57958.1]
GT35 (3): HB813_24985 (MalP) [QIR57782.1]; HB813_09855 [QIR55030.1]; HB813_25015 (GlgP) [QIR57788.1]
GT51 (4): HB813_24100 (MtgA) [QIR57612.1]; HB813_20045 (PbpC) [QIR56871.1]; HB813_05360 (MrcB) [QIR54221.1]; HB813_24885 (MrcA) [QIR57763.1]
GT56 (1): HB813_01525 [QIR53534.1]
GT73 (1): HB813_25895 [QIR57950.1]
GT83 (1): HB813_25265 (ArnT) [QIR57835.1]
GT111+GT8 (1): HB813_17870 [QIR56470.1]
GT119 (2): HB813_04980 (FtsW) [QIR54154.1]; HB813_08135 (MrdB) [QIR54722.1]
GT120 (1): HB813_01530 (WzyE) [QIR53535.1]
GT121 (1): HB813_25900 [QIR57951.1]
PL22 (1): HB813_22135 [QIR57257.1]
CE4 (1): HB813_13790 (PuuE) [QIR55748.1]
CE4+GH153 (1): HB813_02650 (PgaB) [QIR53736.1]
CE8 (1): HB813_08765 [QIR54822.1]
CE9 (1): HB813_08295 (NagA) [QIR54744.1]
CE11 (1): HB813_05015 (LpxC) [QIR54161.1]
CBM34+GH13 (1): HB813_06440 (MalZ) [QIR54400.1]
CBM41+CBM48+GH13 (1): HB813_05345 (PulA) [QIR54219.1]
CBM48+GH13 (2): HB813_25035 (GlgB) [QIR57792.1]; HB813_25030 (GlgX) [QIR57791.1]
CBM50 (4): HB813_21280 (NlpD) [QIR57098.1]; HB813_22405 [QIR57303.1]; HB813_13505 (LysM) [QIR55696.1]; HB813_17015 (MepM) [QIR56327.1]